Organism: Utricularia gibba
Source: MapMan bin assignment (PLAZA 5.0)

Genes assigned to this bin (3):
- unitig_748.g7251
- unitig_0.g1363
- unitig_748.g7021

MapMan bin: Carbohydrate metabolism > sucrose metabolism > biosynthesis > cytosolic UDP-glucose pyrophosphorylase
Identifier: 3.1.2.6
Parent bin: Carbohydrate metabolism > sucrose metabolism > biosynthesis
